7,8-dihydroneopterin triphosphate biosynthesis in Pseudolactococcus insecticola

Class: Cofactor biosynthesis. Proteins placed by automatic annotation (unreviewed entries).

Sub-pathway: 7,8-dihydroneopterin triphosphate from GTP
Step 1 of 1: GTP cyclohydrolase I (EC 3.5.4.16). Genes: folE (Hs20B_09230, A0A6A0B6X6)
  GTP + H2O = 7,8-dihydroneopterin 3'-triphosphate + formate + H(+) [RHEA:17473]
